Mitophagy - animal - Haliotis cracherodii (black abalone)
KEGG pathway hcra04137
Organism: Haliotis cracherodii (black abalone) (Eukaryotes > Animals > other Protostomes > Mollusks)
The steps and any description are KEGG's general ones. This genome's genes are matched to them by orthology.
Only part of this genome's gene assignments is listed here.
Class: Cellular Processes > Transport and catabolism

Mitochondria act as the energy powerhouse of the cell, and are essential for eukaryotic cells to grow and function normally. However, deleterious byproducts of oxidative phosphorylation process called reactive oxidative species (ROS) lead to mitochondrial dysfunction. If the damage is too excessive to be repaired, such mitochondria are selectively recognized and targeted for degradation by a specific mode of autophagy, termed mitophagy. The loss of the mitochondrial membrane potential can induce mitophagy, involving the kinase PINK1 and the E3 ligase Parkin. PINK1 serves as the sensor for the mitochondrial depolarization and recruits Parkin, followed by ubiquitin-dependent recruitment of mitophagy receptors. There are also several PINK1/Parkin-independent mitophagy pathways, in which a group of LIR-containing receptors are required in response to different stimuli. Mitophagy contributes to the maintenance of a healthy mitochondrial network and the prevention of programmed cell death.

Interactions and regulation (reference wiring, genes placed by orthology):
- 139454059 [AMFR] activates the complex of 139458252 [RP-L40e]/139442583 [RP-S27Ae] + 139477863 [MFN2] group (139477863 [MFN2], 139468523 [RHOT1], 139444343 [FKBP8], 139458217 [TOM70]) by ubiquitination.
- 139469665 [SMURF] activates the complex of 139458252 [RP-L40e]/139442583 [RP-S27Ae] + 139477863 [MFN2] group by ubiquitination.
- 139459686 [TRAF2] activates the complex of 139458252 [RP-L40e]/139442583 [RP-S27Ae] + 139477863 [MFN2] group by ubiquitination.
- The complex of 139471592 [PINK1] + 139458286 [TOM40] + 139458217 [TOM70] + 139443264 [TOM20] activates 139466844 [SIAH1], 139449193 [ARIH1] and 139463755 [BECN].
- The complex of 139471592 [PINK1] + 139458286 [TOM40] + 139458217 [TOM70] + 139443264 [TOM20] activates 139474642 [PARK2] by phosphorylation.
- 139449193 [ARIH1] activates the complex of 139458252 [RP-L40e]/139442583 [RP-S27Ae] + 139477863 [MFN2] group by ubiquitination.
- 139466844 [SIAH1] activates the complex of 139458252 [RP-L40e]/139442583 [RP-S27Ae] + 139477863 [MFN2] group by ubiquitination.
- 139474642 [PARK2] activates the complex of 139458252 [RP-L40e]/139442583 [RP-S27Ae] + 139477863 [MFN2] group by ubiquitination.
- 139474642 [PARK2] inhibits 139477863 [MFN2].
- 139445311 [HUWE1] activates the complex of 139458252 [RP-L40e]/139442583 [RP-S27Ae] + 139477863 [MFN2] group by ubiquitination.
- 139472390 [MUL1] activates the complex of 139458252 [RP-L40e]/139442583 [RP-S27Ae] + 139477863 [MFN2] group by ubiquitination.
- 139461171 [USP8] activates 139474642 [PARK2].
- 139444643 [USP15] inhibits 139477863 [MFN2] group.
- 139477863 [MFN2] group binds 139465896 [TAX1BP1] and 139449477 [SQSTM1].
- 139449477 [SQSTM1] binds 139462533 [MAP1LC].
- 139465896 [TAX1BP1] binds 139462533 [MAP1LC].
- 139456217 [USP30] inhibits 139477863 [MFN2] group.
- 139454218 [CSNK2A]/139459522 [CSNK2B] inhibits 139448181 [FUNDC1] by phosphorylation.
- 139448181 [FUNDC1] binds 139462533 [MAP1LC].
- 139472345 [PGAM5] inhibits 139448181 [FUNDC1] by dephosphorylation.
- 139452159 [BNIP3] binds 139462533 [MAP1LC].
- 139452036 [EIF2AK3] activates 139478453 [EIF2S1] by phosphorylation.
- 139462396 [KRAS]/139474620 [RRAS2] indirectly activates 139443413 [HIF1A].
- 139443413 [HIF1A] induces expression of 139452159 [BNIP3].
- 139468270 [JNK] activates 139479779 [JUN] by phosphorylation.
- 139444343 [FKBP8] binds 139462533 [MAP1LC].
- 139472390 [MUL1] binds 139462533 [MAP1LC].
- 139462308 [SAM50] binds 139462533 [MAP1LC].
- 139470860 [PHB2] binds 139462533 [MAP1LC].
- 139464391 [MTX] binds 139462533 [MAP1LC].
- 139472242 [RABGEF1] activates 139463382 [RAB5A]/139463816 [RAB5B].
- The complex of 139445401 [MON1] + 139469125 [CCZ1] activates 139445325 [RAB7A].
- 139474642 [PARK2] indirectly activates 139444770 [MITF].
- 139448567 [FIS1] activates 139460221 [TBC1D15]/139473610 [TBC1D17].
- 139460221 [TBC1D15]/139473610 [TBC1D17] activates 139445325 [RAB7A].

Genes:
- 139458252: ubiquitin-large subunit ribosomal protein L40e [K02927]
- 139442583: ubiquitin-small subunit ribosomal protein S27Ae [K02977]
- 139454218: casein kinase II subunit alpha [K03097; EC 2.7.11.1]
- 139459522: casein kinase II subunit beta [K03115]
- 139459686: TNF receptor-associated factor 2 [K03173; EC 2.3.2.27]
- 139478453: translation initiation factor 2 subunit 1 [K03237]
- 139468270: mitogen-activated protein kinase 8/9/10 (c-Jun N-terminal kinase) [K04440; EC 2.7.11.24]
- 139479779: transcription factor AP-1 [K04448]
- 139466844: E3 ubiquitin-protein ligase SIAH1 [K04506; EC 2.3.2.27]
- 139474642: parkin [K04556; EC 2.3.2.31]
- 139469665: E3 ubiquitin ligase SMURF1/2 [K04678; EC 2.3.2.26]
- 139471592: PTEN induced putative kinase 1 [K05688; EC 2.7.11.1]
- 139477863: mitofusin 2 [K06030; EC 3.6.5.-]
- 139462308: outer membrane protein insertion porin family [K07277]
- 139462396: GTPase KRas [K07827]
- 139474620: Ras-related protein R-Ras2 [K07830]
- 139468523: mitochondrial Rho GTPase 1 [K07870; EC 3.6.5.-]
- 139463382: Ras-related protein Rab-5A [K07887]
- 139463816: ras-related protein Rab-5C-like [K07888]
- 139445325: Ras-related protein Rab-7A [K07897; EC 3.6.5.2]
- 139443413: hypoxia-inducible factor 1 alpha [K08268]
- 139463755: beclin [K08334]
- 139452036: eukaryotic translation initiation factor 2-alpha kinase 3 [K08860; EC 2.7.11.1]
- 139474763: forkhead box protein O3 [K09408]
- 139444770: microphthalmia-associated transcription factor [K09455]
- 139444343: FK506-binding protein 8 [K09574; EC 5.2.1.8]
- 139462533: microtubule-associated protein 1 light chain 3 beta-like [K10435]
- 139445311: E3 ubiquitin-protein ligase HUWE1 [K10592; EC 2.3.2.26]
- 139454059: E3 ubiquitin-protein ligase AMFR [K10636; EC 2.3.2.36]
- 139458286: mitochondrial import receptor subunit TOM40 [K11518]
- 139461171: ubiquitin carboxyl-terminal hydrolase 8 [K11839; EC 3.4.19.12]
- 139456217: ubiquitin carboxyl-terminal hydrolase 30 [K11851; EC 3.4.19.12]
- 139449193: ariadne-1 [K11968; EC 2.3.2.31]
- 139478264: transitional endoplasmic reticulum ATPase [K13525]
- 139449477: sequestosome 1 [K14381]
- 139452159: BCL2/adenovirus E1B 19 kDa protein-interacting protein 3 [K15464]
- 139472345: serine/threonine-protein phosphatase PGAM5 [K15637; EC 3.1.3.16]
- 139472390: E3 ubiquitin-protein ligase MUL1 [K15688; EC 2.3.2.27]
- 139470860: prohibitin 2 [K17081]
- 139458217: mitochondrial import receptor subunit TOM70 [K17768]
- 139443264: mitochondrial import receptor subunit TOM20 [K17770]
- 139464391: metaxin-1-like isoform X1 [K17776]
- 139473358: autophagy-related protein 9 [K17907]
- 139448567: mitochondrial fission 1 protein [K17969]
- 139448181: FUN14 domain-containing protein 1 [K17986]
- 139473610: TBC1 domain family member 17 [K19945]
- 139472242: Rab5 GDP/GTP exchange factor [K20131]
- 139460221: TBC1 domain family member 15 [K20168]
- 139445401: vacuolar fusion protein MON1 [K20195]
- 139444643: ubiquitin carboxyl-terminal hydrolase 15 [K21343; EC 3.4.19.12]
- 139465896: Tax1-binding protein 1 [K21347]
- 139469125: vacuolar fusion protein CCZ1, animal type [K27045]
